Organism: Solanum tuberosum
Source: MapMan bin assignment (Mercator4 v7, UniTato)

Genes assigned to this bin (4):
Soltu.DM.01G023430, Soltu.DM.01G023410, Soltu.DM.01G023440, Soltu.DM.01G023360

MapMan bin: Nucleotide metabolism > purines > extracellular ATP > nucleoside hydrolase *(NSH3)
Identifier: 6.1.6.4
Parent bin: Nucleotide metabolism > purines > extracellular ATP
